Inositol phosphate metabolism - Amycolatopsis roodepoortensis
KEGG pathway aroo00562
Organism: Amycolatopsis roodepoortensis (Prokaryotes > Bacteria > Actinomycetota > Amycolatopsis)
Derived from the reference map by orthology, which does not show that the pathway is active here.
Class: Metabolism > Carbohydrate metabolism

Reactions:
  1D-myo-Inositol 3-phosphate => myo-Inositol. 1D-myo-Inositol 3-phosphate + H2O <=> myo-Inositol + Orthophosphate (R01187, EC 3.1.3.25). Catalysed by myo-inositol-1(or 4)-monophosphatase: NQK81_09420, NQK81_16245, NQK81_20260, NQK81_22230, NQK81_27510.
  1-Phosphatidyl-D-myo-inositol => Inositol 1-phosphate. 1-Phosphatidyl-D-myo-inositol + H2O <=> Inositol 1-phosphate + 1,2-Diacyl-sn-glycerol (R03332, EC 3.1.4.3). Catalysed by phospholipase C: NQK81_08605, NQK81_15675.
  Inositol 1-phosphate => myo-Inositol. Inositol 1-phosphate + H2O <=> myo-Inositol + Orthophosphate (R01185, EC 3.1.3.25). Catalysed by myo-inositol-1(or 4)-monophosphatase: NQK81_09420, NQK81_16245, NQK81_20260, NQK81_22230, NQK81_27510.
  myo-Inositol <=> 2,4,6/3,5-Pentahydroxycyclohexanone. myo-Inositol + NAD+ <=> 2,4,6/3,5-Pentahydroxycyclohexanone + NADH + H+ (R01183, EC 1.1.1.18). Catalysed by myo-inositol 2-dehydrogenase / D-chiro-inositol 1-dehydrogenase: NQK81_36740.
  2,4,6/3,5-Pentahydroxycyclohexanone <=> 3D-3,5/4-Trihydroxycyclohexane-1,2-dione. 2,4,6/3,5-Pentahydroxycyclohexanone <=> 3D-3,5/4-Trihydroxycyclohexane-1,2-dione + H2O (R02782, EC 4.2.1.44). Catalysed by inosose dehydratase: NQK81_36730.
  3D-3,5/4-Trihydroxycyclohexane-1,2-dione => 5-Deoxy-D-glucuronate. 3D-3,5/4-Trihydroxycyclohexane-1,2-dione + H2O <=> 5-Deoxy-D-glucuronate (R08603, EC 3.7.1.22). Catalysed by 3D-(3,5/4)-trihydroxycyclohexane-1,2-dione acylhydrolase (decyclizing): iolD (NQK81_36700).
  5-Deoxy-D-glucuronate <=> 2-Deoxy-5-keto-D-gluconic acid (R08503, EC 5.3.1.30). Catalysed by 5-deoxy-glucuronate isomerase: iolB (NQK81_36705).
  2-Deoxy-5-keto-D-gluconic acid => 2-Deoxy-5-keto-D-gluconic acid 6-phosphate. 2-Deoxy-5-keto-D-gluconic acid + ATP <=> 2-Deoxy-5-keto-D-gluconic acid 6-phosphate + ADP (R05661, EC 2.7.1.92). Catalysed by 5-dehydro-2-deoxygluconokinase: iolC (NQK81_36710).
  3-Oxopropanoate => Acetyl-CoA. 3-Oxopropanoate + CoA + NAD+ <=> Acetyl-CoA + CO2 + NADH + H+ (R00705, EC 1.2.1.18, 1.2.1.27). Catalysed by malonate-semialdehyde dehydrogenase (acetylating) / methylmalonate-semialdehyde dehydrogenase: NQK81_12160, NQK81_40820.
  3-Oxopropanoate => Acetyl-CoA. 3-Oxopropanoate + CoA + NADP+ <=> Acetyl-CoA + CO2 + NADPH + H+ (R00706, EC 1.2.1.18). Catalysed by malonate-semialdehyde dehydrogenase (acetylating) / methylmalonate-semialdehyde dehydrogenase: NQK81_12160, NQK81_40820.
  Glycerone phosphate => D-Glyceraldehyde 3-phosphate. D-Glyceraldehyde 3-phosphate <=> Glycerone phosphate (R01015, EC 5.3.1.1). Catalysed by triosephosphate isomerase (TIM): tpiA (NQK81_08145).
  1D-myo-Inositol 3-phosphate => 1-Phosphatidyl-1D-myo-inositol 3-phosphate. 1D-myo-Inositol 3-phosphate + CDP-diacylglycerol <=> 1-Phosphatidyl-1D-myo-inositol 3-phosphate + CMP (R13328, EC 2.7.8.-). Catalysed by phosphatidylinositol phosphate synthase: NQK81_43660.
  myo-Inositol 4-phosphate => myo-Inositol. myo-Inositol 4-phosphate + H2O <=> myo-Inositol + Orthophosphate (R01186, EC 3.1.3.25). Catalysed by myo-inositol-1(or 4)-monophosphatase: NQK81_09420, NQK81_16245, NQK81_20260, NQK81_22230, NQK81_27510.
  Phytic acid => D-myo-Inositol 1,2,4,5,6-pentakisphosphate. Phytic acid + H2O <=> D-myo-Inositol 1,2,4,5,6-pentakisphosphate + Orthophosphate (R03371, EC 3.1.3.8). Catalysed by 3-phytase: NQK81_39445.
  D-Glucose 6-phosphate <=> 1D-myo-Inositol 3-phosphate (R07324, EC 5.5.1.4). Catalysed by myo-inositol-1-phosphate synthase: NQK81_15920, NQK81_25185.
  1D-chiro-Inositol <=> 1-Keto-D-chiro-inositol. 1D-chiro-Inositol + NAD+ <=> 1-Keto-D-chiro-inositol + NADH + H+ (R09951, EC 1.1.1.369). Catalysed by myo-inositol 2-dehydrogenase / D-chiro-inositol 1-dehydrogenase: NQK81_36740.

Other genes on the map:
  NQK81_42550: alkaline phosphatase family protein [K21302; EC 3.1.3.64]
